One carbon pool by folate - Nitrosomonas communis
KEGG pathway nco00670
Organism: Nitrosomonas communis (Prokaryotes > Bacteria > Betaproteobacteria > Nitrosomonas)
Genes are placed on KEGG's reference pathway by orthology. The organism may not use every step.
Class: Metabolism > Metabolism of cofactors and vitamins

## C1-unit interconversion, prokaryotes (module M00140, complete in this genome)
1) Tetrahydrofolate <=> 5,10-Methylenetetrahydrofolate. 5,10-Methylenetetrahydrofolate + Glycine + H2O <=> Tetrahydrofolate + L-Serine (R00945, EC 2.1.2.1). Catalysed by glycine hydroxymethyltransferase: glyA (AAW31_16175).
2) 5,10-Methylenetetrahydrofolate <=> 5,10-Methenyltetrahydrofolate. 5,10-Methylenetetrahydrofolate + NADP+ <=> 5,10-Methenyltetrahydrofolate + NADPH (R01220, EC 1.5.1.5). Catalysed by methylenetetrahydrofolate dehydrogenase (NADP+) / methenyltetrahydrofolate cyclohydrolase: AAW31_15030.
3) 5,10-Methenyltetrahydrofolate <=> 10-Formyltetrahydrofolate. 5,10-Methenyltetrahydrofolate + H2O <=> 10-Formyltetrahydrofolate + H+ (R01655, EC 3.5.4.9). Catalysed by methylenetetrahydrofolate dehydrogenase (NADP+) / methenyltetrahydrofolate cyclohydrolase: AAW31_15030.
4) 10-Formyltetrahydrofolate <=> Tetrahydrofolate. Tetrahydrofolate + Formate + ATP <=> ADP + Orthophosphate + 10-Formyltetrahydrofolate (R00943, EC 6.3.4.3). Catalysed by formate--tetrahydrofolate ligase: AAW31_12975.

## Methionine degradation (module M00035, partly present)
1) L-Methionine => S-Adenosyl-L-methionine. Orthophosphate + Diphosphate + S-Adenosyl-L-methionine <=> ATP + L-Methionine + H2O (R00177, EC 2.5.1.6). Catalysed by S-adenosylmethionine synthetase: AAW31_05735, AAW31_15230.
2) S-Adenosyl-L-methionine => S-Adenosyl-L-homocysteine. Reaction R04858. No gene is listed for this step.
3) S-Adenosyl-L-homocysteine => L-Homocysteine. S-Adenosyl-L-homocysteine + H2O <=> Adenosine + L-Homocysteine (R00192, EC 3.13.2.1). Catalysed by adenosylhomocysteinase: AAW31_05740.
4) L-Serine + L-Homocysteine => L-Cystathionine. Reaction R01290. No gene is listed for this step.

## Further reactions
* 5-Methyltetrahydrofolate <=> Tetrahydrofolate. 5-Methyltetrahydrofolate + L-Homocysteine <=> Tetrahydrofolate + L-Methionine (R00946, EC 2.1.1.13). Catalysed by 5-methyltetrahydrofolate--homocysteine methyltransferase: AAW31_05030.
* Tetrahydrofolate <=> 5,10-Methylenetetrahydrofolate. [Protein]-S8-aminomethyldihydrolipoyllysine + Tetrahydrofolate <=> Dihydrolipoylprotein + 5,10-Methylenetetrahydrofolate + Ammonia (R04125, EC 2.1.2.10). Catalysed by glycine cleavage system T protein (aminomethyltransferase): AAW31_14245.
* 5,10-Methylenetetrahydrofolate <=> Dihydrofolate. dUMP + 5,10-Methylenetetrahydrofolate <=> Dihydrofolate + dTMP (R02101, EC 2.1.1.45). Catalysed by thymidylate synthase: AAW31_00770.
* Dihydrofolate <=> Tetrahydrofolate. Tetrahydrofolate + NAD+ <=> Dihydrofolate + NADH + H+ (R00936, EC 1.5.1.3). Catalysed by dihydrofolate reductase: AAW31_00765.
* Dihydrofolate <=> Tetrahydrofolate. Tetrahydrofolate + NADP+ <=> Dihydrofolate + NADPH + H+ (R00939, EC 1.5.1.3). Catalysed by dihydrofolate reductase: AAW31_00765.
* 5,10-Methylenetetrahydrofolate => 5-Methyltetrahydrofolate. 5-Methyltetrahydrofolate + NAD+ <=> 5,10-Methylenetetrahydrofolate + NADH + H+ (R07168, EC 1.5.1.54). Catalysed by methylenetetrahydrofolate reductase (NADH): AAW31_05745.
* 5,10-Methenyltetrahydrofolate => Folinic acid. Folinic acid <=> 5,10-Methenyltetrahydrofolate + H2O (R02300, EC 2.1.2.10). Catalysed by glycine cleavage system T protein (aminomethyltransferase): AAW31_14245.
* Folinic acid => 5,10-Methenyltetrahydrofolate. ATP + Folinic acid + H+ <=> ADP + Orthophosphate + 5,10-Methenyltetrahydrofolate (R02301, EC 6.3.3.2). Catalysed by 5-formyltetrahydrofolate cyclo-ligase: AAW31_08735.
* 5,10-Methenyltetrahydrofolate => Tetrahydrofolate. 5'-Phosphoribosylglycinamide + 5,10-Methenyltetrahydrofolate + H2O <=> 5'-Phosphoribosyl-N-formylglycinamide + Tetrahydrofolate (R04326, EC 2.1.2.2). Catalysed by phosphoribosylglycinamide formyltransferase 1: AAW31_06320.
* 10-Formyltetrahydrofolate <=> Tetrahydrofolate. 10-Formyltetrahydrofolate + 5'-Phosphoribosylglycinamide <=> Tetrahydrofolate + 5'-Phosphoribosyl-N-formylglycinamide (R04325, EC 2.1.2.2). Catalysed by phosphoribosylglycinamide formyltransferase 1: AAW31_06320.
* 10-Formyltetrahydrofolate <=> Tetrahydrofolate. 10-Formyltetrahydrofolate + 1-(5'-Phosphoribosyl)-5-amino-4-imidazolecarboxamide <=> Tetrahydrofolate + 1-(5'-Phosphoribosyl)-5-formamido-4-imidazolecarboxamide (R04560, EC 2.1.2.3). Catalysed by phosphoribosylaminoimidazolecarboxamide formyltransferase / IMP cyclohydrolase: purH (AAW31_12210).
* Folate => Tetrahydrofolate. Tetrahydrofolate + 2 NAD+ <=> Folate + 2 NADH + 2 H+ (R00937, EC 1.5.1.3). Catalysed by dihydrofolate reductase: AAW31_00765.
* Folate => Tetrahydrofolate. Tetrahydrofolate + 2 NADP+ <=> Folate + 2 NADPH + 2 H+ (R00940, EC 1.5.1.3). Catalysed by dihydrofolate reductase: AAW31_00765.
* Folate <=> Dihydrofolate. Dihydrofolate + NAD+ <=> Folate + NADH + H+ (R02235, EC 1.5.1.3). Catalysed by dihydrofolate reductase: AAW31_00765.
* Folate <=> Dihydrofolate. Dihydrofolate + NADP+ <=> Folate + NADPH + H+ (R02236, EC 1.5.1.3). Catalysed by dihydrofolate reductase: AAW31_00765.

## Other genes on the map
* AAW31_14255: glycine dehydrogenase [K00282; EC 1.4.4.2]
* AAW31_14260: glycine dehydrogenase [K00283; EC 1.4.4.2]
* AAW31_03535: dihydrolipoamide dehydrogenase [K00382; EC 1.8.1.4]
* AAW31_14310: dihydrolipoamide dehydrogenase [K00382; EC 1.8.1.4]
* AAW31_15560: dihydrolipoamide dehydrogenase [K00382; EC 1.8.1.4]
* AAW31_14250: glycine cleavage system H protein [K02437]

## Modules complete in this genome
* Tetrahydrofolate biosynthesis, GTP => THF (M00126)
* C1-unit interconversion, prokaryotes (M00140)
* Glycine cleavage system (M00621)
